Pyridoxal 5'-phosphate salvage in Thermobispora bispora DSM 43833

Class: Cofactor metabolism. Proteins placed by automatic annotation (unreviewed entries).

Sub-pathway: pyridoxal 5'-phosphate from pyridoxine 5'-phosphate
Step 1 of 1: pyridoxal 5'-phosphate synthase (EC 1.4.3.5). Genes: pdxH (Tbis_0521, D6Y4X3)
  pyridoxine 5'-phosphate + O2 = pyridoxal 5'-phosphate + H2O2 [RHEA:15149]
  pyridoxamine 5'-phosphate + O2 + H2O = pyridoxal 5'-phosphate + H2O2 + NH4(+) [RHEA:15817]
